Phosphatidylethanolamine biosynthesis in Candidatus Vecturithrix granuli

Class: Phospholipid metabolism. Proteins placed by automatic annotation (unreviewed entries).

Sub-pathway: phosphatidylethanolamine from CDP-diacylglycerol
Step 2 of 2: phosphatidylserine decarboxylase (EC 4.1.1.65). Genes: psd (U27_06304, A0A081C415)
  a 1,2-diacyl-sn-glycero-3-phospho-L-serine + H(+) = a 1,2-diacyl-sn-glycero-3-phosphoethanolamine + CO2 [RHEA:20828]
